selenate reduction

Organism: Zea mays CML322
Source: MaizeGDB_E2P2_CML322 E2P2 pathway table (computationally predicted pathway/genome database)

Identifier: PWY-6932
Synonyms: selenium metabolism; selenium assimilation
Pathway class: Selenium Metabolism
Linked pathways: hydrogen sulfide -> L-cysteine biosynthesis I
Evidence in the reference record: computational

Summary (from the reference record of this pathway):
General Background Selenium is an essential micronutrient for animals and humans but has not yet been proven to be an essential micronutrient for land plants [PMID 11683552, 16307305]. There is evidence, however, of Chlamydomonas proteins that contains a selenocysteine residue suggesting that algal species might also require Se0 [PMID 17105189, 12110581]. The health requirement of Se0 for humans and animals can be met by crops and forage plants that contain selenocompounds. Helianthus annuus among the oilseed crops was shown to be a good source for this micronutrient [PMID 15012198]. Despite its importance as a micronutrient, higher concentrations of Se0 are toxic to humans, other animals, and plants largely because transporters and enzymes involved in sulfur and sulfo-compound metabolism can often erroneously substitute Se0 for sulfur and can misincorporate seleno-amino acids into proteins [PMID 21913064, 12753978, 16661781]. In general, plants take up both selenate and selenite from soil. A series of reduction steps converts selenate to selenide / hydrogen selenide and this is assimilated into the seleno-amino acids selenocysteine and selenomethionine [PMID 19309459]. About This Pathway In many plant species the metabolism of selenium appears to mirror the metabolism of sulfur and often uses the same enzymes. Therefore, although this pathway has not been completely elucidated in plants, it has been built based on the comparable reductive sulfur assimilation pathway found in plants [PMID 16307305]. As in the sulfur reduction pathway, the ATP sulfurylase enzyme appears to catalyze the first step in selenium reduction. This claim is supported by the finding that overexpression of an Arabiopsis ATP sulfurylase promotes selenate reduction [PMID 9880353, 15941393]. The second step in the pathway is still being investigated. There is evidence for non-enzymatic conversion of adenosine 5'-phosphoselenate to selenite in vitro [PMID 328009], but selenite reductase activity has been observed in planta and has been measured in a number of selenium hyperaccumulators [PMID 15941393]. The latter part of the pathway is believed to differ from the parallel sulfur pathway. To date, there is no evidence that a sulfite reductase enzyme is needed to catalyze the transformation of selenite to hydrogen selenide in plants. Rather, evidence collected using pea chloroplasts suggests that this reaction can proceed non-enzymatically and uses both glutathione and NADPH as reducing agents. Expected intermediates are glutathioselenol and glutathioselenol. Analyses of the overall reduction of selenate to organic selenium suggest that the first step of selenate reduction is rate-limiting [PMID 9701603]. This pathway is believed to occur in the choloroplast [PMID 12753978].

Steps:
1. selenate + ATP + 2 H+ => adenosine 5'-phosphoselenate + diphosphate (EC 2.7.7.4; RXN-12720)
   enzyme: sulfate adenylyltransferase, encoded by Zm00025ab051230, Zm00025ab058400, Zm00025ab090430, Zm00025ab152740, Zm00025ab165010, Zm00025ab223230, Zm00025ab232320
2. adenosine 5'-phosphoselenate + 2 glutathione => selenite + AMP + glutathione disulfide + 3 H+ (EC 1.8.4.9; RXN-12721)
   enzyme: adenylyl-sulfate reductase (glutathione), encoded by Zm00025ab109390, Zm00025ab142450, Zm00025ab334750
3. selenite + 4 glutathione + 2 H+ => selenodiglutathione + glutathione disulfide + 3 H2O (RXN-12864; spontaneous)
4. selenodiglutathione + NADPH + H+ => glutathioselenol + glutathione + NADP+ (EC 1.8.1; RXN-12865)
   no enzyme is linked to this step in the database
5. glutathioselenol + NADPH + H+ => hydrogen selenide + glutathione + NADP+ (EC 1.8.1; RXN-12867)
   no enzyme is linked to this step in the database

Genes (10): Zm00025ab051230, Zm00025ab058400, Zm00025ab090430, Zm00025ab152740, Zm00025ab165010, Zm00025ab223230, Zm00025ab232320, Zm00025ab109390, Zm00025ab142450, Zm00025ab334750
